Aminoacyl-tRNA synthetases in Leptospirillum ferriphilum ML-04

Genome GCF_000299235.1 (Other_Bacteria); 22 of 26 orthologous groups present.

- AlaS, Alanyl-tRNA synthetase (COG0013; EC 6.1.1.7): LFML04_RS05415 (WP_014960859.1, 891 aa)
- ArgS, Arginyl-tRNA synthetase (COG0018; EC 6.1.1.19): LFML04_RS05680 (WP_014960910.1, 595 aa)
- AspS, Aspartyl-tRNA synthetase (COG0173; EC 6.1.1.12): LFML04_RS09230 (WP_014961601.1, 584 aa)
- CysS, Cysteinyl-tRNA synthetase (COG0215; EC 6.1.1.16): LFML04_RS06285 (WP_014961032.1, 490 aa)
- GatA, Asp-tRNAAsn/Glu-tRNAGln amidotransferase A subunit or related amidase (COG0154; EC 6.3.5.7): LFML04_RS10065 (WP_014961765.1, 492 aa)
- GatB, Asp-tRNAAsn/Glu-tRNAGln amidotransferase B subunit (COG0064): LFML04_RS10060 (WP_014961764.1, 490 aa)
- GatC, Asp-tRNAAsn/Glu-tRNAGln amidotransferase C subunit (COG0721): LFML04_RS10075 (WP_014961767.1, 148 aa)
- GlyS, Glycyl-tRNA synthetase beta subunit (COG0751; EC 6.1.1.14): LFML04_RS07265 (WP_014961223.1, 739 aa)
- GlyQ, Glycyl-tRNA synthetase alpha subunit (COG0752; EC 6.1.1.14): LFML04_RS07270 (WP_014961224.1, 299 aa)
- HisS, Histidyl-tRNA synthetase (COG0124; EC 6.1.1.21): LFML04_RS06645 (WP_041772148.1, 411 aa), LFML04_RS09120 (WP_014961578.1, 439 aa)
- IleS, Isoleucyl-tRNA synthetase (COG0060; EC 6.1.1.5): LFML04_RS12010 (WP_014962158.1, 976 aa)
- LeuS, Leucyl-tRNA synthetase (COG0495; EC 6.1.1.4): LFML04_RS02170 (WP_041772414.1, 828 aa)
- LysU, Lysyl-tRNA synthetase (class II) (COG1190; EC 6.1.1.6): LFML04_RS06165 (WP_014961008.1, 507 aa)
- MetG, Methionyl-tRNA synthetase (COG0143; EC 6.1.1.10): LFML04_RS10200 (WP_041772719.1, 665 aa)
- PheS, Phenylalanyl-tRNA synthetase alpha subunit (COG0016; EC 6.1.1.20): LFML04_RS00530 (WP_014959890.1, 519 aa)
- PheT, Phenylalanyl-tRNA synthetase beta subunit (COG0072; EC 6.1.1.20): LFML04_RS00525 (WP_014959889.1, 569 aa)
- ProS, Prolyl-tRNA synthetase (COG0442; EC 6.1.1.15): LFML04_RS10405 (WP_014961836.1, 422 aa)
- SerS, Seryl-tRNA synthetase (COG0172; EC 6.1.1.11): LFML04_RS02255 (WP_014960223.1, 445 aa)
- TrpS, Tryptophanyl-tRNA synthetase (COG0180; EC 6.1.1.2): LFML04_RS06575 (WP_014961091.1, 355 aa)
- TyrS, Tyrosyl-tRNA synthetase (COG0162; EC 6.1.1.1): LFML04_RS06990 (WP_014961169.1, 403 aa)
- ThrS, Threonyl-tRNA synthetase (COG0441; EC 6.1.1.3): LFML04_RS00505 (WP_143461711.1, 591 aa)
- ValS, Valyl-tRNA synthetase (COG0525; EC 6.1.1.9): LFML04_RS05435 (WP_228369436.1, 898 aa)
Not found in this genome: AsnS (COG0017), GRS1 (COG0423), LysS (COG1384), SepRS (COG2024)
